EMBL GEMs Deferribacter desulfuricans SSM1: Membrane Metabolism
Organism: Deferribacter desulfuricans SSM1
10 reactions and 1 gene.
The model file names no subsystems; reactions are grouped by the subsystem or pathway that their identifiers have in BiGG, VMH, KEGG or MetaCyc, so a group may be only a fragment of its pathway.

1. FASm220
   3 H+ + (S)-Methylmalonyl-CoA + 2 Nicotinamide adenine dinucleotide phosphate - reduced + Arachidic acid → CO2 + Coenzyme A + H2O + 2 Nicotinamide adenine dinucleotide phosphate + Methyl behenic acid  (cytosol)
   Genes: WP_013007843.1

2. FASm240
   3 H+ + (S)-Methylmalonyl-CoA + 2 Nicotinamide adenine dinucleotide phosphate - reduced + Methyl behenic acid → CO2 + Coenzyme A + H2O + 2 Nicotinamide adenine dinucleotide phosphate + Dimethyl lignoceric acid  (cytosol)
   Genes: WP_013007843.1

3. FASm260
   3 H+ + (S)-Methylmalonyl-CoA + 2 Nicotinamide adenine dinucleotide phosphate - reduced + Dimethyl lignoceric acid → CO2 + Coenzyme A + H2O + 2 Nicotinamide adenine dinucleotide phosphate + Tri-methyl hexacosanoate  (cytosol)
   Genes: WP_013007843.1

4. FASm280
   3 H+ + (S)-Methylmalonyl-CoA + 2 Nicotinamide adenine dinucleotide phosphate - reduced + Tri-methyl hexacosanoate → CO2 + Coenzyme A + H2O + 2 Nicotinamide adenine dinucleotide phosphate + Tetra-methyl octacosanoate  (cytosol)
   Genes: WP_013007843.1

5. PDIMAS
   2 H+ + 2 Tetra-methyl octacosanoate + Phthiocerol A → 2 H2O + Phthiocerol dimycocerosate A (Mtb)  (cytosol)

6. GGLUCT2
   5 L Glutamyl L alanine → L-Alanine + 5-Oxoproline  (cytosol)

7. PREPTHS
   14 H+ + 2 Malonyl-CoA + 2 (S)-Methylmalonyl-CoA + 10 Nicotinamide adenine dinucleotide phosphate - reduced + Eicosanoyl-ACP (n-C20:0) → 2 CO2 + 4 Coenzyme A + 5 H2O + 10 Nicotinamide adenine dinucleotide phosphate + Phthiocerol precursor bound ACP  (cytosol)

8. PREPHACPH
   H2O + Phthiocerol precursor bound ACP → Acyl carrier protein + H+ + Phthiocerol precursor  (cytosol)

9. PHTHDLS
   H+ + Phthiocerol precursor → CO2 + Phthiodolone  (cytosol)

10. PHTHS
   S-Adenosyl-L-methionine + Nicotinamide adenine dinucleotide phosphate - reduced + Phthiodolone → S-Adenosyl-L-homocysteine + Nicotinamide adenine dinucleotide phosphate + Phthiocerol A  (cytosol)